Multi-process regulation > phosphatidylinositol and inositol phosphate system > biosynthesis > phosphatidylinositol kinase activities > phosphatidylinositol 3,5-bisphosphate biosynthesis scaffold protein (VAC14)
Magnolia biondii, MapMan bin assignment (PLAZA 5.0)

Identifier: 27.5.1.4.5
Parent bin: Multi-process regulation > phosphatidylinositol and inositol phosphate system > biosynthesis > phosphatidylinositol kinase activities

Genes assigned to this bin (2):
- MBI13_g46817_MAGBIO
- MBI19_g37990_MAGBIO
